A KEGG organism pathway
Organism: Saimiri boliviensis boliviensis (Bolivian squirrel monkey) (Eukaryotes > Animals > Mammals > Primates)
Projected from a reference pathway through KEGG orthologs, so not all of it need apply to this organism.

## Interactions and regulation (reference wiring, genes placed by orthology)
  TGFBR1/TGFBR2 phosphorylates SMAD2/SMAD3.
  The complex of SH3KBP1 + SH3GL3 group (SH3GL3, SH3GL1, SH3GL2, SH3GLB1, SH3GLB2) + CBL/CBLB/CBLC binds EGFR group (EGFR, PDGFRA, FGFR2, FGFR3, FGFR4, IGF1R).
  The complex of EPN3/EPN2/EPN1 + EPS15L1/101040514 [EPS15]/104653255 [EPS15] binds EGFR group.
  The complex of CLTA group (CLTA, CLTB, CLTC, CLTCL1, 101048519 [CLTA], 101036111 [CLTA]) + AP2A1 group (AP2A1, AP2A2, AP2B1, AP2M1, AP2S1) binds EHD2.
  CBL group (CBL, CBLB, CBLC, NEDD4, NEDD4L, MDM2, TRAF6, RNF41, ITCH, SMURF1, SMURF2, WWP1) ubiquitinates EGFR group.
  The complex of LDLRAP1 + DAB2 binds LDLR.
  The complex of GRK1 group (GRK1, GRK7, ADRBK1, ADRBK2, GRK5, GRK4, GRK6) + ARRB2/ARRB1 phosphorylates CCR5 group (CCR5, CXCR1, CXCR2, CXCR4).
  RHOA/RHOC/104650592 [RHOA] binds IL2RA/IL2RB/IL2RG.
  SRC phosphorylates CAV1/CAV2/CAV3.
  EHD3 binds ZFYVE20.
  ZFYVE20 binds RAB4A and EHD1.
  RAB4A binds RUFY1/RUFY2.
  EHD1 binds RAB11FIP2/RAB11FIP5/RAB11FIP1.
  RAB11FIP2/RAB11FIP5/RAB11FIP1 binds RAB11A/RAB11B.
  VPS45 binds ZFYVE20.
  CHMP5 binds VPS4A/VPS4B.
  VPS4A/VPS4B binds VTA1.
  CHMP7 binds CHMP4A/CHMP4B/CHMP4C.
  CHMP4A/CHMP4B/CHMP4C binds PDCD6IP.
  CHMP1A/CHMP1B binds the complex of VPS4A/VPS4B + VTA1 and CHMP2A/CHMP2B.
  HGS binds STAM/STAM2.
  MVB12B/MVB12A binds PDCD6IP.

## Genes
  ARF6 (101049791): ADP-ribosylation factor 6 [K07941]
  PIP5K1C (101035105): phosphatidylinositol 4-phosphate 5-kinase type-1 gamma isoform X1 [K00889; EC 2.7.1.68]
  PIP5K1B (101044308): phosphatidylinositol 4-phosphate 5-kinase type-1 beta [K00889; EC 2.7.1.68]
  PIP5K1A (104649929): phosphatidylinositol 4-phosphate 5-kinase type-1 alpha [K00889; EC 2.7.1.68]
  PIP5KL1 (101037227): phosphatidylinositol 4-phosphate 5-kinase-like protein 1 [K13712; EC 2.7.1.68]
  PLD2 (101035480): phospholipase D2 isoform X1 [K01115; EC 3.1.4.4]
  PLD1 (101028583): phospholipase D1 isoform X1 [K01115; EC 3.1.4.4]
  DNM1 (101038089): dynamin-1 isoform X1 [K01528; EC 3.6.5.5]
  DNM3 (101038308): dynamin-3 isoform X2 [K01528; EC 3.6.5.5]
  DNM2 (101039773): dynamin-2 isoform X1 [K23484; EC 3.6.5.5]
  101048519: clathrin light chain A-like [K04644]
  CLTA (101044263): clathrin light chain A isoform X4 [K04644]
  101036111: LOW QUALITY PROTEIN: uncharacterized protein LOC101036111 [K04644]
  CLTB (101032662): clathrin light chain B [K04645]
  CLTC (101039277): clathrin heavy chain 1 isoform X2 [K04646]
  CLTCL1 (101054474): clathrin heavy chain 2 isoform X1 [K04646]
  AP2A1 (101044143): AP-2 complex subunit alpha-1 isoform X1 [K11824]
  AP2A2 (101032070): AP-2 complex subunit alpha-2 [K11824]
  AP2B1 (101050435): AP-2 complex subunit beta isoform X1 [K11825]
  AP2M1 (101045037): AP-2 complex subunit mu [K11826]
  AP2S1 (101032271): AP-2 complex subunit sigma [K11827]
  EHD2 (101037451): EH domain-containing protein 2 [K12469]
  TGFBR1 (101030583): TGF-beta receptor type-1 [K04674; EC 2.7.11.30]
  TGFBR2 (101034142): TGF-beta receptor type-2 isoform X2 [K04388; EC 2.7.11.30]
  ZFYVE16 (101045294): zinc finger FYVE domain-containing protein 16 [K04679]
  ZFYVE9 (101037957): zinc finger FYVE domain-containing protein 9 isoform X1 [K04679]
  PML (101042469): protein PML isoform X1 [K10054; EC 2.3.2.-]
  SMAD2 (101040653): mothers against decapentaplegic homolog 2 [K04500]
  SMAD3 (101039593): mothers against decapentaplegic homolog 3 isoform X1 [K23605]
  TFRC (101030435): transferrin receptor protein 1 [K06503]
  EGFR (101047461): epidermal growth factor receptor [K04361; EC 2.7.10.1]
  PDGFRA (101040156): platelet-derived growth factor receptor alpha isoform X1 [K04363; EC 2.7.10.1]
  FGFR2 (101033845): fibroblast growth factor receptor 2 isoform X11 [K05093; EC 2.7.10.1]
  FGFR3 (101051421): fibroblast growth factor receptor 3 isoform X1 [K05094; EC 2.7.10.1]
  FGFR4 (101027585): fibroblast growth factor receptor 4 isoform X1 [K05095; EC 2.7.10.1]
  IGF1R (101039763): insulin-like growth factor 1 receptor isoform X1 [K05087; EC 2.7.10.1]
  CBL (101053489): LOW QUALITY PROTEIN: E3 ubiquitin-protein ligase CBL [K04707; EC 2.3.2.27]
  CBLB (101035841): E3 ubiquitin-protein ligase CBL-B isoform X1 [K22517; EC 2.3.2.27]
  CBLC (104653275): E3 ubiquitin-protein ligase CBL-C [K22518; EC 2.3.2.27]
  SH3KBP1 (101049648): SH3 domain-containing kinase-binding protein 1 isoform X2 [K12470]
  SH3GL3 (101030466): endophilin-A3 isoform X1 [K11247]
  SH3GL1 (101038282): endophilin-A2 isoform X1 [K11247]
  SH3GL2 (101041967): endophilin-A1 [K11247]
  SH3GLB1 (101027951): endophilin-B1 [K11248]
  SH3GLB2 (101033553): endophilin-B2 isoform X1 [K21269]
  AMPH (101048121): amphiphysin [K12562]
  BIN1 (101033076): myc box-dependent-interacting protein 1 isoform X16 [K12562]
  EPN3 (101049296): epsin-3 [K12471]
  EPN2 (101049679): epsin-2 isoform X1 [K12471]
  EPN1 (101027855): epsin-1 isoform X3 [K12471]
  101040514: epidermal growth factor receptor substrate 15 [K12472]
  EPS15L1 (101054045): epidermal growth factor receptor substrate 15-like 1 isoform X3 [K12472]
  104653255: epidermal growth factor receptor substrate 15-like [K12472]
  SPG20 (101041454): spartin [K19366]
  NEDD4 (101028535): E3 ubiquitin-protein ligase NEDD4 isoform X5 [K10591; EC 2.3.2.26]
  NEDD4L (101049039): E3 ubiquitin-protein ligase NEDD4-like isoform X6 [K13305; EC 2.3.2.26]
  MDM2 (101036938): E3 ubiquitin-protein ligase Mdm2 [K06643; EC 2.3.2.27]
  TRAF6 (101033308): TNF receptor-associated factor 6 isoform X1 [K03175; EC 2.3.2.27]
  RNF41 (101032463): E3 ubiquitin-protein ligase NRDP1 [K11981; EC 2.3.2.27]
  ITCH (101050449): E3 ubiquitin-protein ligase Itchy homolog isoform X1 [K05632; EC 2.3.2.26]
  SMURF1 (101039306): E3 ubiquitin-protein ligase SMURF1 [K04678; EC 2.3.2.26]
  SMURF2 (101045857): E3 ubiquitin-protein ligase SMURF2 [K04678; EC 2.3.2.26]
  WWP1 (101053807): NEDD4-like E3 ubiquitin-protein ligase WWP1 [K05633; EC 2.3.2.26]
  LDLR (101052112): low-density lipoprotein receptor [K12473]
  LDLRAP1 (101030874): low density lipoprotein receptor adapter protein 1 [K12474]
  DAB2 (101033665): disabled homolog 2 isoform X1 [K12475]
  CCR5 (101029550): C-C chemokine receptor type 5 [K04180]
  CXCR1 (101037560): C-X-C chemokine receptor type 1 [K04175]
  CXCR2 (101038106): C-X-C chemokine receptor type 2 [K05050]
  CXCR4 (101042221): C-X-C chemokine receptor type 4 [K04189]
  GRK1 (101051604): rhodopsin kinase [K00909; EC 2.7.11.14]
  GRK7 (101047234): G protein-coupled receptor kinase 7 [K00909; EC 2.7.11.14]
  ADRBK1 (101049133): beta-adrenergic receptor kinase 1 [K00910; EC 2.7.11.15]
  ADRBK2 (101027803): beta-adrenergic receptor kinase 2 [K00910; EC 2.7.11.15]
  GRK5 (101037649): G protein-coupled receptor kinase 5 [K08291; EC 2.7.11.16]
  GRK4 (101054298): G protein-coupled receptor kinase 4 [K08291; EC 2.7.11.16]
  GRK6 (101030769): G protein-coupled receptor kinase 6 isoform X1 [K08291; EC 2.7.11.16]
  ARRB2 (101037722): beta-arrestin-2 isoform X1 [K04439]
  ARRB1 (101046584): beta-arrestin-1 isoform X1 [K04439]
  WASL (101054104): neural Wiskott-Aldrich syndrome protein [K23612]
  ACTR2 (101034581): actin-related protein 2 isoform X1 [K17260]
  ACTR3 (101040892): actin-related protein 3 [K18584]
  ACTR3B (101050762): actin-related protein 3B [K18584]
  ARPC1B (101038366): actin-related protein 2/3 complex subunit 1B [K05757]
  ARPC1A (101038677): actin-related protein 2/3 complex subunit 1A [K05757]
  ARPC2 (101035752): actin-related protein 2/3 complex subunit 2 [K05758]
  101043265: LOW QUALITY PROTEIN: actin-related protein 2/3 complex subunit 3-like [K05756]
  ARPC4 (101043531): actin-related protein 2/3 complex subunit 4 isoform X1 [K05755]
  ARPC5 (101033977): actin-related protein 2/3 complex subunit 5 isoform X2 [K05754]
  ARPC5L (101052542): actin-related protein 2/3 complex subunit 5-like protein [K05754]
  WIPF1 (101037007): WAS/WASL-interacting protein family member 1 [K19475]
  WIPF2 (101031456): WAS/WASL-interacting protein family member 2 [K19475]
  WIPF3 (101049313): WAS/WASL-interacting protein family member 3 [K19475]
  HSPA1A (101049152): heat shock 70 kDa protein 1A/1B [K03283]
  HSPA1L (101049467): heat shock 70 kDa protein 1-like [K03283]
  HSPA8 (101032912): heat shock cognate 71 kDa protein [K03283]
  HSPA6 (101050736): heat shock 70 kDa protein 6 [K03283]
  DNAJC6 (101029829): putative tyrosine-protein phosphatase auxilin isoform X1 [K09526]
  KIAA1033 (101043227): WASH complex subunit 7 isoform X1 [K18465]
  KIAA0196 (101053233): WASH complex subunit strumpellin isoform X1 [K18464]
  FAM21C (101044731): WASH complex subunit FAM21C isoform X1 [K18462]
  WASH1 (101028637): LOW QUALITY PROTEIN: WAS protein family homolog 1 [K18461]
  CCDC53 (101035471): WASH complex subunit CCDC53 isoform X1 [K18463]
  CAPZA1 (101052159): F-actin-capping protein subunit alpha-1 [K10364]
  CAPZA2 (101039965): F-actin-capping protein subunit alpha-2 [K10364]
  CAPZA3 (101050578): F-actin-capping protein subunit alpha-3 [K10364]
  CAPZB (101038146): F-actin-capping protein subunit beta [K10365]
  101053018: vacuolar protein sorting-associated protein 29 isoform X2 [K18467]
  VPS26A (101049781): vacuolar protein sorting-associated protein 26A [K18466]
  VPS26B (101038430): vacuolar protein sorting-associated protein 26B [K18466]
  VPS35 (101043801): vacuolar protein sorting-associated protein 35 [K18468]
  SNX12 (101040655): sorting nexin-12 [K17918]
  SNX3 (101039311): sorting nexin-3 [K17918]
  USP8 (101053106): ubiquitin carboxyl-terminal hydrolase 8 isoform X1 [K11839; EC 3.4.19.12]
  STAMBP (101029729): STAM-binding protein [K11866; EC 3.4.19.12]
  RAB7A (101041825): ras-related protein Rab-7a [K07897; EC 3.6.5.2]
  HGS (101048011): LOW QUALITY PROTEIN: hepatocyte growth factor-regulated tyrosine kinase substrate [K12182]
  STAM (101046949): signal transducing adapter molecule 1 isoform X1 [K04705]
  STAM2 (101031112): signal transducing adapter molecule 2 [K04705]
  TSG101 (101047815): tumor susceptibility gene 101 protein isoform X1 [K12183]
  MVB12B (101039662): multivesicular body subunit 12B [K12186]
  MVB12A (101032601): multivesicular body subunit 12A [K12186]
  VPS28 (101051161): vacuolar protein sorting-associated protein 28 homolog [K12184]
  VPS37C (101046549): vacuolar protein sorting-associated protein 37C [K12185]
  VPS37B (101042286): vacuolar protein sorting-associated protein 37B [K12185]
  VPS37A (101041364): vacuolar protein sorting-associated protein 37A [K12185]
  VPS37D (101031806): vacuolar protein sorting-associated protein 37D [K12185]
  SNF8 (101041977): vacuolar-sorting protein SNF8 [K12188]
  VPS36 (101031242): vacuolar protein-sorting-associated protein 36 [K12190]
  VPS25 (101037040): vacuolar protein-sorting-associated protein 25 [K12189]
  CHMP6 (101052152): charged multivesicular body protein 6 [K12195]
  CHMP4A (101052308): charged multivesicular body protein 4a [K12194]
  CHMP4B (101053230): charged multivesicular body protein 4b [K12194]
  CHMP4C (101041494): charged multivesicular body protein 4c [K24782]
  CHMP3 (101046810): charged multivesicular body protein 3 isoform X2 [K12193]
  CHMP2A (101034409): charged multivesicular body protein 2a [K12191]
  CHMP2B (101050656): charged multivesicular body protein 2b [K12192]
  CHMP7 (101049100): charged multivesicular body protein 7 [K15053]
  VPS4A (101040422): vacuolar protein sorting-associated protein 4A [K12196]
  VPS4B (101040109): vacuolar protein sorting-associated protein 4B [K12196]
  VTA1 (101047780): vacuolar protein sorting-associated protein VTA1 homolog isoform X1 [K12199]
  CHMP1A (101033149): charged multivesicular body protein 1a [K12197]
  CHMP1B (101051355): charged multivesicular body protein 1b [K12197]
  CHMP5 (101054449): charged multivesicular body protein 5 [K12198]
  IST1 (101030166): IST1 homolog isoform X1 [K19476]
  PDCD6IP (101039598): programmed cell death 6-interacting protein [K12200]
  SPG21 (101037985): maspardin [K19367]
  IGF2R (101041450): cation-independent mannose-6-phosphate receptor [K06564]
  101040539: sorting nexin-1 isoform X2 [K17917]
  SNX2 (101032350): sorting nexin-2 [K17917]
  SNX6 (101054461): sorting nexin-6 [K17920]
  SNX5 (101029371): sorting nexin-5 [K17920]
  SNX32 (101043163): sorting nexin-32 isoform X1 [K17920]
  SRC (101051959): proto-oncogene tyrosine-protein kinase Src isoform X1 [K05704; EC 2.7.10.2]
  HRAS (101047663): GTPase HRas isoform X2 [K02833]
  IL2RA (101036589): interleukin-2 receptor subunit alpha isoform X1 [K05068]
  IL2RB (101030332): interleukin-2 receptor subunit beta [K05069]
  IL2RG (101047979): cytokine receptor common subunit gamma isoform X1 [K05070]
  RHOA (101052068): transforming protein RhoA [K04513]
  104650592: ras-like GTP-binding protein O-RHO [K04513]
  RHOC (104652261): rho-related GTP-binding protein RhoC [K04513]
  101042893: LOW QUALITY PROTEIN: saoe class I histocompatibility antigen, A alpha chain-like [K06751]
  101043856: patr class I histocompatibility antigen, A-2 alpha chain-like [K06751]
  101046108: HLA class I histocompatibility antigen, B-27 alpha chain-like [K06751]
  104650390: class I histocompatibility antigen, B alpha chain-like [K06751]
  104650398: putative HLA class I histocompatibility antigen, alpha chain H [K06751]
  101032412: patr class I histocompatibility antigen, A-126 alpha chain-like isoform X1 [K06751]
  101040674: patr class I histocompatibility antigen, A-2 alpha chain-like [K06751]
  101041111: patr class I histocompatibility antigen, A-2 alpha chain-like [K06751]
  101033054: class I histocompatibility antigen, Gogo-B*0103 alpha chain-like [K06751]
  101040568: patr class I histocompatibility antigen, A-126 alpha chain-like isoform X1 [K06751]
  101040877: class I histocompatibility antigen, Gogo-C*0202 alpha chain-like isoform X1 [K06751]
  101044935: LOW QUALITY PROTEIN: popy class I histocompatibility antigen, alpha chain E [K06751]
  101050220: LOW QUALITY PROTEIN: saoe class I histocompatibility antigen, A alpha chain-like [K06751]
  101050865: patr class I histocompatibility antigen, A-2 alpha chain-like [K06751]
  101029639: folate receptor gamma-like [K13649]
  101027813: LOW QUALITY PROTEIN: folate receptor gamma-like [K13649]
  FOLR1 (101054127): folate receptor alpha [K13649]
  FOLR2 (101027508): folate receptor beta [K13649]
  CAV1 (101039198): caveolin-1 isoform X1 [K06278]
  CAV2 (101039961): caveolin-2 [K12958]
  CAV3 (101051489): caveolin-3 [K12959]
  EHD3 (101044505): EH domain-containing protein 3 [K12476]
  EHD4 (101037939): EH domain-containing protein 4 [K12477]
  EEA1 (101049276): early endosome antigen 1 [K12478]
  RAB5A (101034494): ras-related protein Rab-5A [K07887]
  101046115: ras-related protein Rab-5B [K07888]
  RAB5C (101045231): ras-related protein Rab-5C [K07889]
  RABEP1 (101027877): rab GTPase-binding effector protein 1 [K12480]
  ZFYVE20 (101048941): rabenosyn-5 isoform X1 [K12481]
  RAB4A (101037457): ras-related protein Rab-4A isoform X1 [K07879]
  RUFY1 (101038326): RUN and FYVE domain-containing protein 1 [K12482]
  RUFY2 (101045791): RUN and FYVE domain-containing protein 2 [K12482]
  EHD1 (101028231): EH domain-containing protein 1 [K12483]
  VPS45 (101050520): vacuolar protein sorting-associated protein 45 isoform X1 [K12479]
  SNX4 (101053710): sorting nexin-4 isoform X1 [K17919]
  RAB31 (101047861): ras-related protein Rab-31 [K07891]
  RAB22A (101042497): ras-related protein Rab-22A [K07891]
  RAB10 (101045906): ras-related protein Rab-10 [K07903]
  RAB8A (101052643): ras-related protein Rab-8A [K07901]
  RAB35 (101051829): ras-related protein Rab-35 [K07876]
  RAB11A (101031948): ras-related protein Rab-11A [K07904]
  RAB11B (101039329): ras-related protein Rab-11B [K07905]
  RAB11FIP2 (101042426): rab11 family-interacting protein 2 isoform X1 [K12484]
  RAB11FIP5 (101027809): rab11 family-interacting protein 5 isoform X1 [K12484]
  RAB11FIP1 (101028556): rab11 family-interacting protein 1 isoform X1 [K12484]
  ZFYVE27 (101052085): protrudin isoform X1 [K19368]
  KIF5B (101042531): kinesin-1 heavy chain [K10396; EC 5.6.1.3]
  KIF5C (101054225): kinesin heavy chain isoform 5C [K10396; EC 5.6.1.3]
  KIF5A (101034824): kinesin heavy chain isoform 5A [K10396; EC 5.6.1.3]
  RAB11FIP4 (101037500): rab11 family-interacting protein 4 [K12485]
  RAB11FIP3 (101050757): rab11 family-interacting protein 3 isoform X1 [K12485]
  PARD3 (101039526): partitioning defective 3 homolog isoform X1 [K04237]
  PARD6B (101035488): partitioning defective 6 homolog beta [K06093]
  PARD6A (101031506): partitioning defective 6 homolog alpha isoform X2 [K06093]
  PARD6G (101043414): partitioning defective 6 homolog gamma [K06093]
  PRKCZ (101039978): protein kinase C zeta type isoform X4 [K18952; EC 2.7.11.13]
  PRKCI (101037993): protein kinase C iota type [K06069; EC 2.7.11.13]
  CDC42 (101050895): cell division control protein 42 homolog isoform X1 [K04393]
  SMAP1 (101028914): stromal membrane-associated protein 1 isoform X3 [K12486]
  SMAP2 (101035515): stromal membrane-associated protein 2 [K12486]
  GIT1 (101031071): ARF GTPase-activating protein GIT1 isoform X2 [K05737]
  GIT2 (101037396): ARF GTPase-activating protein GIT2 isoform X1 [K12487]
  ASAP1 (101044748): arf-GAP with SH3 domain, ANK repeat and PH domain-containing protein 1 isoform X2 [K12488]
  ASAP3 (101042918): arf-GAP with SH3 domain, ANK repeat and PH domain-containing protein 3 isoform X2 [K12488]
  ASAP2 (101050213): arf-GAP with SH3 domain, ANK repeat and PH domain-containing protein 2 isoform X2 [K12488]
  ACAP2 (101052768): arf-GAP with coiled-coil, ANK repeat and PH domain-containing protein 2 isoform X3 [K12489]
  ACAP1 (101034845): arf-GAP with coiled-coil, ANK repeat and PH domain-containing protein 1 [K12489]
  ACAP3 (101035844): arf-GAP with coiled-coil, ANK repeat and PH domain-containing protein 3 [K12489]
  ARAP1 (101029736): arf-GAP with Rho-GAP domain, ANK repeat and PH domain-containing protein 1 isoform X1 [K18439]
  ARAP2 (101028604): arf-GAP with Rho-GAP domain, ANK repeat and PH domain-containing protein 2 [K18440]
  ARAP3 (101037093): arf-GAP with Rho-GAP domain, ANK repeat and PH domain-containing protein 3 [K12490]
  AGAP3 (101039065): arf-GAP with GTPase, ANK repeat and PH domain-containing protein 3 isoform X1 [K12491]
  AGAP1 (101050142): arf-GAP with GTPase, ANK repeat and PH domain-containing protein 1 [K12491]
  AGAP2 (101040226): arf-GAP with GTPase, ANK repeat and PH domain-containing protein 2 isoform X1 [K17848]
  ARFGAP1 (101053122): ADP-ribosylation factor GTPase-activating protein 1 isoform X1 [K12492]
  ARFGAP2 (101051849): ADP-ribosylation factor GTPase-activating protein 2 isoform X2 [K12493]
  101031672: LOW QUALITY PROTEIN: ADP-ribosylation factor GTPase-activating protein 3-like [K12493]
  101051809: LOW QUALITY PROTEIN: ADP-ribosylation factor GTPase-activating protein 3-like [K12493]
  PSD (101053267): PH and SEC7 domain-containing protein 1 [K12494]
  104652585: PH and SEC7 domain-containing protein 3-like [K12494]
  101047609: PH and SEC7 domain-containing protein 3 [K12494]
  PSD4 (101036512): PH and SEC7 domain-containing protein 4 [K12494]
  PSD2 (101031387): PH and SEC7 domain-containing protein 2 [K12494]
  IQSEC3 (101031699): IQ motif and SEC7 domain-containing protein 3 isoform X2 [K12495]
  IQSEC1 (101029230): IQ motif and SEC7 domain-containing protein 1 isoform X2 [K12495]
  IQSEC2 (101047459): IQ motif and SEC7 domain-containing protein 2 [K12495]
  CYTH4 (101042395): cytohesin-4 [K18441]
  CYTH2 (101043282): cytohesin-2 [K18441]
  CYTH1 (101029476): cytohesin-1 [K18441]
  CYTH3 (101042499): cytohesin-3 isoform X1 [K18441]
  ARFGEF2 (101038459): brefeldin A-inhibited guanine nucleotide-exchange protein 2 isoform X1 [K18442]
  ARFGEF1 (101036515): brefeldin A-inhibited guanine nucleotide-exchange protein 1 isoform X1 [K18442]
  GBF1 (101045936): golgi-specific brefeldin A-resistance guanine nucleotide exchange factor 1 [K18443]
  ARF1 (101035296): ADP-ribosylation factor 1 [K07937]
  ARF3 (101042434): ADP-ribosylation factor 3 [K07938]
  ARF4 (101032773): ADP-ribosylation factor 4 [K07939]
  ARF5 (101051123): ADP-ribosylation factor 5 [K07940]

## Compounds on the reference map, across all species
GDP; GTP; 1-Phosphatidyl-1D-myo-inositol 3-phosphate; 1-Phosphatidyl-D-myo-inositol 4,5-bisphosphate; Phosphatidylinositol-3,4,5-trisphosphate; 1-Phosphatidyl-1D-myo-inositol 3,5-bisphosphate

This pathway is Endocytosis - Saimiri boliviensis boliviensis (Bolivian squirrel monkey).
KEGG pathway sbq04144
Class: Cellular Processes > Transport and catabolism

Endocytosis is a mechanism for cells to remove ligands, nutrients, and plasma membrane (PM) proteins, and lipids from the cell surface, bringing them into the cell interior. Transmembrane proteins entering through clathrin-dependent endocytosis (CDE) have sequences in their cytoplasmic domains that bind to the APs (adaptor-related protein complexes) and enable their rapid removal from the PM. In addition to APs and clathrin, there are numerous accessory proteins including dynamin. Depending on the various proteins that enter the endosome membrane, these cargoes are sorted to distinct destinations. Some cargoes, such as nutrient receptors, are recycled back to the PM. Ubiquitylated membrane proteins, such as activated growth-factor receptors, are sorted into intraluminal vesicles and eventually end up in the lysosome lumen via multivesicular endosomes (MVEs). There are distinct mechanisms of clathrin-independent endocytosis (CIE) depending upon the cargo and the cell type.

## Related pathways
  Cytokine-cytokine receptor interaction; Phosphatidylinositol signaling system; SNARE interactions in vesicular transport; Lysosome; TGF-beta signaling pathway
